External stimuli response > symbiont > symbiosis signalling pathway > NSP1-NSP2 nodulation initiation complex > component NSP2
Daucus carota, MapMan bin assignment (PLAZA 5.0)

Identifier: 26.10.1.6.2
Parent bin: External stimuli response > symbiont > symbiosis signalling pathway > NSP1-NSP2 nodulation initiation complex

Genes assigned to this bin (1):
- DCAR_014105
